Polyketide sugar unit biosynthesis - Temperatibacter marinus
KEGG pathway tmk00523
Organism: Temperatibacter marinus (Prokaryotes > Bacteria > Alphaproteobacteria > Temperatibacter)
The steps and any description are KEGG's general ones. This genome's genes are matched to them by orthology.
Class: Metabolism > Metabolism of terpenoids and polyketides

[dTDP-L-Rha biosynthesis, Glc-1P => dTDP-L-Rha (module M00793, complete in this genome)]
Step 1: D-Glucose 1-phosphate => dTDP-glucose. dTTP + D-Glucose 1-phosphate <=> Diphosphate + dTDP-glucose (R02328, EC 2.7.7.24). Catalysed by glucose-1-phosphate thymidylyltransferase: rfbA (QGN29_02400).
Step 2: dTDP-glucose => dTDP-4-oxo-6-deoxy-D-glucose. dTDP-glucose <=> dTDP-4-oxo-6-deoxy-D-glucose + H2O (R06513, EC 4.2.1.46). Catalysed by dTDP-glucose 4,6-dehydratase: rfbB (QGN29_02215).
Step 3: dTDP-4-oxo-6-deoxy-D-glucose <=> dTDP-4-dehydro-beta-L-rhamnose (R06514, EC 5.1.3.13). Catalysed by dTDP-4-dehydrorhamnose 3,5-epimerase: rfbC (QGN29_02405).
Step 4: dTDP-4-dehydro-beta-L-rhamnose => dTDP-L-rhamnose. dTDP-L-rhamnose + NADP+ <=> dTDP-4-dehydro-beta-L-rhamnose + NADPH + H+ (R02777, EC 1.1.1.133). Catalysed by dTDP-4-dehydrorhamnose reductase: rfbD (QGN29_02210).

[Further reactions]
  dTDP-4-oxo-6-deoxy-D-glucose => dTDP-3,4-dioxo-2,6-dideoxy-D-glucose. dTDP-4-oxo-6-deoxy-D-glucose <=> dTDP-3,4-dioxo-2,6-dideoxy-D-glucose + H2O (R05518, EC 4.2.1.159). Catalysed by dTDP-4-dehydro-6-deoxy-alpha-D-glucopyranose 2,3-dehydratase: QGN29_06855.

[Other genes on the map]
  QGN29_03040: NAD-dependent epimerase/dehydratase family protein [K10046; EC 5.1.3.18, 5.1.3.-]

[Modules complete in this genome]
  dTDP-L-Rha biosynthesis, Glc-1P => dTDP-L-Rha (M00793)
